Quorum sensing - Mycetohabitans rhizoxinica
KEGG pathway brh02024
Organism: Mycetohabitans rhizoxinica (Prokaryotes > Bacteria > Betaproteobacteria > Mycetohabitans)
Genes are placed on KEGG's reference pathway by orthology. The organism may not use every step.
Class: Cellular Processes > Cellular community - prokaryotes

Genes
- RBRH_03007: RNA-binding protein, Hfq family [K03666]
- RBRH_03727: sRNA chaperone Hfq [K03666]
- RBRH_02384: Anthranilate synthase component I (EC 4.1.3.27) [K01657; EC 4.1.3.27]
- RBRH_02385: Anthranilate synthase component II (EC 4.1.3.27) / Para-aminobenzoate synthase glutamine amidotransferase component II (EC 2.6.1.85) [K01658; EC 4.1.3.27]
- RBRH_01654: 3-deoxy-7-phosphoheptulonate synthase (EC 2.5.1.54) [K01626; EC 2.5.1.54]
- RBRH_03456: 3-deoxy-7-phosphoheptulonate synthase (EC 2.5.1.54) [K01626; EC 2.5.1.54]
- RBRH_02495: Two-component response regulator kdpE [K07667]
- RBRH_03495: ABC transporter substrate-binding protein [K02055]
- RBRH_03493: ABC transporter permease protein [K02053]
- RBRH_03496: Transporter [K02053]
- RBRH_03494: Transporter [K02052]
- RBRH_00840: Leucine-, isoleucine-, valine-, threonine-, and alanine-binding protein [K01999]
- RBRH_02517: Leucine-, isoleucine-, valine-, threonine-, and alanine-binding protein [K01999]
- RBRH_02656: Leucine-, isoleucine-, valine-, threonine-, and alanine-binding protein [K01999]
- RBRH_02753: Leucine-, isoleucine-, valine-, threonine-, and alanine-binding protein [K01999]
- RBRH_00915: Branched-chain amino acid transport system permease protein livH [K01997]
- RBRH_01064: Branched-chain amino acid transport system permease protein livH [K01997]
- RBRH_02655: Branched-chain amino acid transport system permease protein livH [K01997]
- RBRH_00914: Branched-chain amino acid transport system permease protein livM [K01998]
- RBRH_01063: Branched-chain amino acid transport ATP-binding protein livG [K01995]
- RBRH_02654: Branched-chain amino acid transport system permease protein livM [K01998]
- RBRH_00913: Branched-chain amino acid transport ATP-binding protein livG [K01995]
- RBRH_02653: Branched-chain amino acid transport ATP-binding protein livG [K01995]
- RBRH_00912: Branched-chain amino acid transport ATP-binding protein livF [K01996]
- RBRH_01062: Branched-chain amino acid transport ATP-binding protein livF [K01996]
- RBRH_02652: Branched-chain amino acid transport ATP-binding protein livF [K01996]
- RBRH_03271: Long-chain-fatty-acid--CoA ligase (EC 6.2.1.3) [K01897; EC 6.2.1.3]
- RBRH_02987: Ferric uptake regulation protein [K09823]
- RBRH_00550: GTP cyclohydrolase II (EC 3.5.4.25) [K01497; EC 3.5.4.25]
- RBRH_02554: GTP cyclohydrolase II (EC 3.5.4.25) [K01497; EC 3.5.4.25]
- RBRH_01413: Diaminohydroxyphosphoribosylaminopyrimidine deaminase (EC 3.5.4.26) / 5-amino-6-(5-phosphoribosylamino)uracil reductase (EC 1.1.1.193) [K11752; EC 3.5.4.26, 1.1.1.193]
- RBRH_00769: Type I secretion outer membrane protein [K18139]
- RBRH_01295: Type I secretion outer membrane protein [K18139]
- RBRH_02902: Type I secretion outer membrane protein [K18139]
- RBRH_02947: Fusaric acid resistance protein fusA [K18139]
- RBRH_00968: 60 kDa inner membrane protein YIDC [K03217]
- RBRH_01696: Protein translocase subunit secE [K03073]
- RBRH_02523: Protein translocase subunit secG [K03075]
- RBRH_02351: Protein translocase subunit secY [K03076]
- RBRH_04047: Protein translocase subunit YajC [K03210]
- RBRH_03247: Protein translocase subunit secA [K03070; EC 7.4.2.8]
- RBRH_02156: Cell division protein ftsY [K03110]
- RBRH_02192: Protein translocase subunit secB [K03071]
- RBRH_03223: SIGNAL RECOGNITION PARTICLE, SUBUNIT FFH/SRP54 [K03106; EC 3.6.5.4]
